Betaine biosynthesis via choline pathway in Shewanella canadensis

Class: Amine and polyamine biosynthesis. Proteins placed by automatic annotation (unreviewed entries).

Sub-pathway: betaine aldehyde from choline (cytochrome c reductase route)
Step 1 of 1: choline dehydrogenase (EC 1.1.99.1). Genes: betA (EKG38_08750, A0A3S0ISX6)
  choline + A = betaine aldehyde + AH2 [RHEA:17433]

Not placed at a step:
Other members. Genes: betI (EKG38_08760, A0A3S0L197)
